Target: Ucn3
Organism: Mus musculus (translated from human by orthology)
Evidence: text mining, prediction, high-throughput screens or automatic expansion of pathway diagrams; not curated as such by hand
Identifier: Q924A4
Protein name: Urocortin-3

Text-mined or predicted regulation:
1. Hif1a (Hypoxia-inducible factor 1-alpha) induces transcription of Ucn3 [GEREDB; PMID 20616367]
2. Transcription factors without a cited paper, each regulates transcription of Ucn3: Ctcf, Egr1, Ets1, Fos, Foxa1, Hnf4a, Tal1 [PAZAR, DoRothEA confidence D]; Myc [ENCODE-proximal]